Pentose phosphate pathway in Vibrio mimicus VM603
Subsystem of AGORA2 Vibrio mimicus VM603, a genome-scale metabolic model of Vibrio mimicus VM603, version 2.01. It holds 21 reactions and 25 genes.

1. Deoxyribokinase, EC 2.7.1.15
   ATP + 2-deoxy-D-ribose → 2-deoxy-D-ribose 5-phosphate(2-) + ADP + H+  (cytosol)
   Genes: VMB_RS13100 or WP_001038384.1

2. 2-Deoxy-D-ribose-5-phosphate acetaldehyde-lyase, EC 4.1.2.4
   2-deoxy-D-ribose 5-phosphate(2-) ⇌ Acetaldehyde + Glyceraldehyde 3-phosphate  (cytosol)
   Genes: VMB_RS17535

3. 2-dehydro-3-deoxy-D-gluconate-6-phosphate, EC 4.1.2.14
   2-Dehydro-3-deoxy-D-gluconate 6-phosphate ⇌ Glyceraldehyde 3-phosphate + Pyruvate  (cytosol)
   Genes: 671074.4.553_1.peg or 671074.4.791_1.peg or 671074.4.96_1.peg

4. Transaldolase, EC 2.2.1.2
   Glyceraldehyde 3-phosphate + Sedoheptulose 7-phosphate ⇌ D-Erythrose 4-phosphate + D-Fructose 6-phosphate  (cytosol)
   Genes: 671074.4.3023_41.peg

5. Sedoheptulose 1,7-bisphosphate D-glyceraldehyde-3-phosphate-lyase, EC 4.1.2.13
   Sedoheptulose 1,7-bisphosphate ⇌ Dihydroxyacetone phosphate + D-Erythrose 4-phosphate  (cytosol)
   Genes: VMB_RS07385

6. D-xylulose-5-phosphate:thiamin diphosphate glycolaldehydetransferase
   H+ + Thiamine diphosphate + D-xylulose 5-phosphate(2-) ⇌ alpha,beta-Dihydroxyethyl-ThDP + Glyceraldehyde 3-phosphate  (cytosol)
   Genes: WP_000171180.1

7. Transketolase, EC 2.2.1.1
   alpha-D-Ribose 5-phosphate + D-xylulose 5-phosphate(2-) ⇌ Glyceraldehyde 3-phosphate + Sedoheptulose 7-phosphate  (cytosol)

8. ATPSedoheptulose 7-phosphate 1-phosphotransferase, EC 2.7.1.11
   ATP + Sedoheptulose 7-phosphate → ADP + H+ + Sedoheptulose 1,7-bisphosphate  (cytosol)
   Genes: VMB_RS09265 or WP_000640687.1

9. 2-Deoxy-D-Ribose 1-Phosphate 1, 5-Phosphomutase Ec:5.4.2.7
   2-Deoxy-D-ribose 1-phosphate ⇌ 2-deoxy-D-ribose 5-phosphate(2-)  (cytosol)
   Genes: (WP_000816436.1 or VMB_RS17525) or VMB_RS09140

10. beta-D-Glucose-6-phosphateNADP+ 1-oxoreductase, EC 1.1.1.49
   beta-D-glucose 6-phosphate + NADP+ ⇌ 6-phospho-D-glucono-1,5-lactone + H+ + NADPH  (cytosol)
   Genes: 671074.4.3877_46.peg

11. 6-Phosphogluconolactonase, EC 3.1.1.31
   6-phospho-D-glucono-1,5-lactone + H2O → 6-Phospho-D-gluconate + H+  (cytosol)
   Genes: 671074.4.3878_31.peg

12. 6-phosphogluconate dehydratase, EC 4.2.1.12
   6-Phospho-D-gluconate → 2-Dehydro-3-deoxy-D-gluconate 6-phosphate + H2O  (cytosol)
   Genes: 671074.4.794_2.peg

13. Phosphogluconate Dehydrogenase, EC 1.1.1.351, 1.1.1.44
   6-Phospho-D-gluconate + NADP+ → CO2 + NADPH + D-ribulose 5-phosphate(2-)  (cytosol)
   Genes: 671074.4.3879_18.peg

14. Ribulose 5-Phosphate 3-Epimerase, EC 5.1.3.1
   D-ribulose 5-phosphate(2-) ⇌ D-xylulose 5-phosphate(2-)  (cytosol)
   Genes: rpe [WP_000651343.1] or VMB_RS08980

15. Ribose-5-Phosphate Isomerase, EC 5.3.1.6
   alpha-D-Ribose 5-phosphate ⇌ D-ribulose 5-phosphate(2-)  (cytosol)
   Genes: 671074.4.1616_39.peg

16. glucose 6-phosphate dehydrogenase
   D-Glucose 6-phosphate + NADP+ → 6-phospho-D-glucono-1,5-lactone + H+ + NADPH  (cytosol)
   Genes: 671074.4.3877_46.peg

17. gluconokinase, EC 2.7.1.12
   ATP + D-gluconate → 6-Phospho-D-gluconate + ADP + H+  (cytosol)
   Genes: VMB_RS14450 or VMB_RS14450

18. ATP:Sedoheptulose 1-Phosphotransferase, EC 2.7.1.3
   Sedoheptulose + ATP ⇌ Sedoheptulose 1-phosphate + ADP + H+  (cytosol)
   Genes: VMB_RS07615

19. Phosphopentomutase, EC 5.4.2.-, 5.4.2.2, 5.4.2.7
   alpha-D-Ribose 1-phosphate ⇌ alpha-D-Ribose 5-phosphate  (cytosol)
   Genes: (VMB_RS17525 or WP_000816436.1) or VMB_RS09140

20. Phosphoribosylpyrophosphate Synthetase, EC 2.7.6.1
   ATP + alpha-D-Ribose 5-phosphate ⇌ AMP + H+ + 5-Phospho-alpha-D-ribose 1-diphosphate  (cytosol)
   Genes: DYA86_RS07160 [WP_001113135.1] or VMB_RS07065

21. Ribokinase, EC 2.7.1.15
   ATP + D-ribose → ADP + H+ + alpha-D-Ribose 5-phosphate  (cytosol)
   Genes: WP_001038384.1 or VMB_RS13100

Genes: VMB_RS13100, WP_001038384.1, VMB_RS17535, 671074.4.553_1.peg, 671074.4.791_1.peg, 671074.4.96_1.peg, 671074.4.794_2.peg, VMB_RS07385, 671074.4.3877_46.peg, 671074.4.3879_18.peg, VMB_RS14450, VMB_RS07615, VMB_RS09265, WP_000640687.1, 671074.4.3878_31.peg, VMB_RS17525, WP_000816436.1, VMB_RS09140, DYA86_RS07160, VMB_RS07065, rpe, VMB_RS08980, 671074.4.1616_39.peg, 671074.4.3023_41.peg, WP_000171180.1